Peptidoglycan biosynthesis in Litorimonas taeanensis

Class: Cell wall biogenesis. Proteins placed by automatic annotation (unreviewed entries).

Member: D-alanine--D-alanine ligase (EC 6.3.2.4). Genes: ddl (DES40_1038, A0A420WL43)
  2 D-alanine + ATP = D-alanyl-D-alanine + ADP + phosphate + H(+) [RHEA:11224]
Member: UDP-N-acetylmuramate dehydrogenase (EC 1.3.1.98). Genes: murB (DES40_1039, A0A420WKY5)
  UDP-N-acetyl-alpha-D-muramate + NADP(+) = UDP-N-acetyl-3-O-(1-carboxyvinyl)-alpha-D-glucosamine + NADPH + H(+) [RHEA:12248]
Member: glutamate racemase (EC 5.1.1.3). Genes: murI (DES40_2107, A0A420WE60)
  L-glutamate = D-glutamate [RHEA:12813]
Member: UDP-N-acetylmuramoyl-L-alanine--D-glutamate ligase (EC 6.3.2.9). Genes: murD (DES40_1043, A0A420WLG0)
  UDP-N-acetyl-alpha-D-muramoyl-L-alanine + D-glutamate + ATP = UDP-N-acetyl-alpha-D-muramoyl-L-alanyl-D-glutamate + ADP + phosphate + H(+) [RHEA:16429]
Member: UDP-N-acetylglucosamine 1-carboxyvinyltransferase (EC 2.5.1.7). Genes: murA (DES40_0651, A0A420WK01)
  phosphoenolpyruvate + UDP-N-acetyl-alpha-D-glucosamine = UDP-N-acetyl-3-O-(1-carboxyvinyl)-alpha-D-glucosamine + phosphate [RHEA:18681]
Member: UDP-N-acetylmuramate--L-alanine ligase (EC 6.3.2.8). Genes: murC (DES40_1040, A0A420WLC5)
  UDP-N-acetyl-alpha-D-muramate + L-alanine + ATP = UDP-N-acetyl-alpha-D-muramoyl-L-alanine + ADP + phosphate + H(+) [RHEA:23372]
Member: UDP-N-acetylmuramoyl-L-alanyl-D-glutamate--2,6-diaminopimelate ligase (EC 6.3.2.13). Genes: murE (DES40_1046, A0A420WL19)
  UDP-N-acetyl-alpha-D-muramoyl-L-alanyl-D-glutamate + meso-2,6-diaminopimelate + ATP = UDP-N-acetyl-alpha-D-muramoyl-L-alanyl-gamma-D-glutamyl-meso-2,6-diaminopimelate + ADP + phosphate + H(+) [RHEA:23676]
Member: peptidoglycan glycosyltransferase (EC 2.4.99.28). Genes: DES40_2601 (A0A420WFQ4), mrdB (DES40_0417, A0A420WJJ4), DES40_0576 (A0A420WJR2), DES40_0611 (A0A420WJX1), DES40_0889 (A0A420WKN7)
  [GlcNAc-(1->4)-Mur2Ac(oyl-L-Ala-gamma-D-Glu-L-Lys-D-Ala-D-Ala)](n)-di-trans,octa-cis-undecaprenyl diphosphate + beta-D-GlcNAc-(1->4)-Mur2Ac(oyl-L-Ala-gamma-D-Glu-L-Lys-D-Ala-D-Ala)-di-trans,octa-cis-undecaprenyl diphosphate = [GlcNAc-(1->4)-Mur2Ac(oyl-L-Ala-gamma-D-Glu-L-Lys-D-Ala-D-Ala)](n+1)-di-trans,octa-cis-undecaprenyl diphosphate + di-trans,octa-cis-undecaprenyl diphosphate + H(+) [RHEA:23708]
Member: UDP-N-acetylmuramoyl-tripeptide--D-alanyl-D-alanine ligase (EC 6.3.2.10). Genes: murF (DES40_1045, A0A420WL20)
  D-alanyl-D-alanine + UDP-N-acetyl-alpha-D-muramoyl-L-alanyl-gamma-D-glutamyl-meso-2,6-diaminopimelate + ATP = UDP-N-acetyl-alpha-D-muramoyl-L-alanyl-gamma-D-glutamyl-meso-2,6-diaminopimeloyl-D-alanyl-D-alanine + ADP + phosphate + H(+) [RHEA:28374]
Member: phospho-N-acetylmuramoyl-pentapeptide-transferase (EC 2.7.8.13). Genes: mraY (DES40_1044, A0A420WLD2)
  UDP-N-acetyl-alpha-D-muramoyl-L-alanyl-gamma-D-glutamyl-meso-2,6-diaminopimeloyl-D-alanyl-D-alanine + di-trans,octa-cis-undecaprenyl phosphate = di-trans,octa-cis-undecaprenyl diphospho-N-acetyl-alpha-D-muramoyl-L-alanyl-D-glutamyl-meso-2,6-diaminopimeloyl-D-alanyl-D-alanine + UMP [RHEA:28386]
Member: undecaprenyldiphospho-muramoylpentapeptide beta-N-acetylglucosaminyltransferase (EC 2.4.1.227). Genes: murG (DES40_1041, A0A420WL12)
  di-trans,octa-cis-undecaprenyl diphospho-N-acetyl-alpha-D-muramoyl-L-alanyl-D-glutamyl-meso-2,6-diaminopimeloyl-D-alanyl-D-alanine + UDP-N-acetyl-alpha-D-glucosamine = di-trans,octa-cis-undecaprenyl diphospho-[N-acetyl-alpha-D-glucosaminyl-(1->4)]-N-acetyl-alpha-D-muramoyl-L-alanyl-D-glutamyl-meso-2,6-diaminopimeloyl-D-alanyl-D-alanine + UDP + H(+) [RHEA:31227]
Other members. Genes: DES40_2219 (A0A420WEJ7), murJ (DES40_2311, A0A420WEU9), DES40_0059 (A0A420WIJ2), DES40_0690 (A0A420WKE2)
